1-deoxy-D-xylulose 5-phosphate biosynthesis in Melaminivora alkalimesophila

Class: Metabolic intermediate biosynthesis. Proteins placed by automatic annotation (unreviewed entries).

Sub-pathway: 1-deoxy-D-xylulose 5-phosphate from D-glyceraldehyde 3-phosphate and pyruvate
Step 1 of 1: 1-deoxy-D-xylulose-5-phosphate synthase (EC 2.2.1.7). Genes: dxs (DFR36_101312, A0A317RG41)
  D-glyceraldehyde 3-phosphate + pyruvate + H(+) = 1-deoxy-D-xylulose 5-phosphate + CO2 [RHEA:12605]
